A KEGG organism pathway
Organism: Tepidanaerobacter acetatoxydans Re1 (Prokaryotes > Bacteria > Clostridia > Tepidanaerobacter)
Genes are placed on KEGG's reference pathway by orthology. The organism may not use every step.
Only part of this genome's gene assignments is listed here.

[Reactions]
* L-Aspartate => 4-Phospho-L-aspartate. ATP + L-Aspartate <=> ADP + 4-Phospho-L-aspartate (R00480, EC 2.7.2.4). Catalysed by aspartate kinase: TepRe1_1983.
* (2S,4S)-4-Hydroxy-2,3,4,5-tetrahydrodipicolinate => 2,3,4,5-Tetrahydrodipicolinate. 2,3,4,5-Tetrahydrodipicolinate + NAD+ + H2O <=> (2S,4S)-4-Hydroxy-2,3,4,5-tetrahydrodipicolinate + NADH + H+ (R04198, EC 1.17.1.8). Catalysed by 4-hydroxy-tetrahydrodipicolinate reductase: TepRe1_1082.
* (2S,4S)-4-Hydroxy-2,3,4,5-tetrahydrodipicolinate => 2,3,4,5-Tetrahydrodipicolinate. 2,3,4,5-Tetrahydrodipicolinate + NADP+ + H2O <=> (2S,4S)-4-Hydroxy-2,3,4,5-tetrahydrodipicolinate + NADPH + H+ (R04199, EC 1.17.1.8). Catalysed by 4-hydroxy-tetrahydrodipicolinate reductase: TepRe1_1082.

[Other genes on the map]
* TepRe1_1984: aspartate-semialdehyde dehydrogenase [K00133; EC 1.2.1.11]

This pathway is Monobactam biosynthesis - Tepidanaerobacter acetatoxydans Re1.
KEGG pathway tep00261
Class: Metabolism > Biosynthesis of other secondary metabolites
